# RNA degradation - Streptomyces griseoincarnatus
KEGG pathway sgro03018
Organism: Streptomyces griseoincarnatus (Prokaryotes > Bacteria > Actinomycetota > Streptomyces)
Projected from a reference pathway through KEGG orthologs, so not all of it need apply to this organism.
Class: Genetic Information Processing > Folding, sorting and degradation

[Genes]
* UBV09_11280: Rne/Rng family ribonuclease [K08300; EC 3.1.26.12]
* eno (UBV09_13690): (GenBank) phosphopyruvate hydratase [K01689; EC 4.2.1.11]
* UBV09_24915: polyribonucleotide nucleotidyltransferase [K00962; EC 2.7.7.8]
* UBV09_00980: RecQ family ATP-dependent DNA helicase [K03654; EC 5.6.2.4]
* recQ (UBV09_19715): (GenBank) DNA helicase RecQ [K03654; EC 5.6.2.4]
* UBV09_25275: RecQ family ATP-dependent DNA helicase [K03654; EC 5.6.2.4]
* rho (UBV09_23325): (GenBank) transcription termination factor Rho [K03628]
* rho (UBV09_27115): (GenBank) transcription termination factor Rho [K03628]
* UBV09_24950: ribonuclease J [K12574; EC 3.1.-.-]
* UBV09_28010: ribonuclease J [K12574; EC 3.1.-.-]
* dnaK (UBV09_17720): (GenBank) molecular chaperone DnaK [K04043]
* dnaK (UBV09_28635): (GenBank) molecular chaperone DnaK [K04043]
* groL (UBV09_15100): (GenBank) chaperonin GroEL [K04077; EC 5.6.1.7]
* groL (UBV09_20495): (GenBank) chaperonin GroEL [K04077; EC 5.6.1.7]
* UBV09_15715: RNA degradosome polyphosphate kinase [K00937; EC 2.7.4.1]
* ppk2 (UBV09_32140): (GenBank) polyphosphate kinase 2 [K22468; EC 2.7.4.34]
